# Bacterial secretion system - Mycolicibacterium fluoranthenivorans
KEGG pathway mflu03070
Organism: Mycolicibacterium fluoranthenivorans (Prokaryotes > Bacteria > Actinomycetota > Mycolicibacterium)
The steps and any description are KEGG's general ones. This genome's genes are matched to them by orthology.
Only part of this genome's gene assignments is listed here.
Class: Environmental Information Processing > Membrane transport

## Genes
* secA (HZU40_13005): preprotein translocase subunit SecA [K03070; EC 7.4.2.8]
* secA2 (HZU40_21515): preprotein translocase subunit SecA [K03070; EC 7.4.2.8]
* secE (HZU40_09765): preprotein translocase subunit SecE [K03073]
* secF (HZU40_17935): preprotein translocase subunit SecF [K03074]
* secG (HZU40_18590): preprotein translocase subunit SecG [K03075]
* secY (HZU40_10360): preprotein translocase subunit SecY [K03076]
* ffh (HZU40_15745): signal recognition particle subunit SRP54 [K03106; EC 3.6.5.4]
* ftsY (HZU40_15685): fused signal recognition particle receptor [K03110]
* tatA (HZU40_19585): sec-independent protein translocase protein TatA [K03116]
* tatB (HZU40_28435): sec-independent protein translocase protein TatB [K03117]
* tatC (HZU40_19590): sec-independent protein translocase protein TatC [K03118]
* yajC (HZU40_17925): preprotein translocase subunit YajC [K03210]
* yidC (HZU40_03425): YidC/Oxa1 family membrane protein insertase [K03217]
